A KEGG organism pathway
Organism: Clostridioides difficile 630 (Prokaryotes > Bacteria > Clostridia > Clostridioides)
Derived from the reference map by orthology, which does not show that the pathway is active here.

## Reactions
* Enzyme N6-(dihydrolipoyl)lysine => Enzyme N6-(lipoyl)lysine. Enzyme N6-(dihydrolipoyl)lysine + NAD+ <=> Enzyme N6-(lipoyl)lysine + NADH + H+ (R07618, EC 1.8.1.4). Catalysed by dihydrolipoyl dehydrogenase: acoL (CDIF630_00101), lpdA (CDIF630_00839).
* (S)-3-Hydroxy-3-methylglutaryl-CoA => Acetoacetate. (S)-3-Hydroxy-3-methylglutaryl-CoA <=> Acetyl-CoA + Acetoacetate (R01360, EC 4.1.3.4). Catalysed by hydroxymethylglutaryl-CoA lyase: CDIF630_00916.
* (S)-2-Methylbutanoyl-CoA => 2-Methylbut-2-enoyl-CoA. (S)-2-Methylbutanoyl-CoA + Acceptor <=> 2-Methylbut-2-enoyl-CoA + Reduced acceptor (R03172, EC 1.3.8.1). Catalysed by butyryl-CoA dehydrogenase: bcd (CDIF630_01194).
* Acetyl-CoA <=> Acetoacetyl-CoA. 2 Acetyl-CoA <=> CoA + Acetoacetyl-CoA (R00238, EC 2.3.1.9). Catalysed by acetyl-CoA C-acetyltransferase: thlA1 (CDIF630_01199), thlA2 (CDIF630_02930), CDIF630_03255.
* 2-Methylpropanoyl-CoA => 2-Methylprop-2-enoyl-CoA. 2-Methylpropanoyl-CoA + Acceptor <=> 2-Methylprop-2-enoyl-CoA + Reduced acceptor (R02661, EC 1.3.8.1). Catalysed by butyryl-CoA dehydrogenase: bcd.
* (S)-Methylmalonate semialdehyde => Methylmalonate. (S)-Methylmalonate semialdehyde + NAD+ + H2O <=> Methylmalonate + NADH + H+ (R03869, EC 1.2.1.3). Catalysed by aldehyde dehydrogenase (NAD+): aldH (CDIF630_02439).

Name of this pathway: Valine, leucine and isoleucine degradation - Clostridioides difficile 630
KEGG pathway pdc00280
Class: Metabolism > Amino acid metabolism
